Heme biosynthesis in Pikeienuella piscinae RR4-56

Genome GCF_011044155.1 (Alphaproteobacteria); 9 of 14 orthologous groups present.

- GlnS, Glutamyl-tRNA synthetase (COG0008; EC 6.1.1.17): G5B40_RS00095 (WP_165103064.1, 282 aa), G5B40_RS01890 (WP_165094353.1, 430 aa), G5B40_RS11790 (WP_165098823.1, 471 aa)
- HemL, Glutamate-1-semialdehyde aminotransferase (COG0001; EC 5.4.3.8): G5B40_RS09625 (WP_165103483.1, 415 aa)
- HemB, Delta-aminolevulinic acid dehydratase (porphobilinogen synthase) (COG0113; EC 4.2.1.24): G5B40_RS05185 (WP_165095915.1, 334 aa)
- HemC, Porphobilinogen deaminase (COG0181; EC 2.5.1.61): G5B40_RS06165 (WP_179961602.1, 317 aa)
- HemD, Uroporphyrinogen-III synthase (COG1587; EC 4.2.1.75): G5B40_RS06170 (WP_165096366.1, 234 aa)
- HemE, Uroporphyrinogen-III decarboxylase (COG0407; EC 4.1.1.37): G5B40_RS12980 (WP_165099339.1, 343 aa)
- HemF, Coproporphyrinogen III oxidase, oxygen-dependent (COG0408; EC 1.3.3.3): G5B40_RS13750 (WP_165103649.1, 293 aa)
- HemJ, Protoporphyrinogen oxidase HemJ (COG1981; EC 1.3.99.-): G5B40_RS12975 (WP_165099336.1, 153 aa)
- HemH, Protoheme ferro-lyase (ferrochelatase) (COG0276; EC 4.99.1.1): G5B40_RS10615 (WP_165098317.1, 351 aa)
Not found in this genome: HemA (COG0373), HemN (COG0635), FldA (COG0716), HemY (COG1232), CysG2 (COG1648)
